# COPS9
Organism: Homo sapiens
Evidence: text mining, prediction, high-throughput screens or automatic expansion of pathway diagrams; not curated as such by hand
Identifier: Q8WXC6
Protein name: COP9 signalosome complex subunit 9

Text-mined or predicted regulation:
Transcription factors without a cited paper, each regulates transcription of COPS9: CTCF, E2F4, EGR1, ESR1, ETS1, STAT1, TFAP2C [PAZAR, DoRothEA confidence D]; ELK1 [HOCOMOCO, ReMap, DoRothEA confidence C]; SP2 [ENCODE-proximal]